Organism: Apilactobacillus kunkeei. Proteins placed by automatic annotation (unreviewed entries).

Member: phosphatidylglycerol--prolipoprotein diacylglyceryl transferase (EC 2.5.1.145). Genes: lgt (RZ71_12110, A0A087ENX5)
  L-cysteinyl-[prolipoprotein] + a 1,2-diacyl-sn-glycero-3-phospho-(1'-sn-glycerol) = an S-1,2-diacyl-sn-glyceryl-L-cysteinyl-[prolipoprotein] + sn-glycerol 1-phosphate + H(+) [RHEA:56712]

Pathway: lipoprotein biosynthesis (diacylglyceryl transfer) (protein modification) in Apilactobacillus kunkeei.
